DTMP biosynthesis via salvage pathway in Amphilophus citrinellus

Class: Pyrimidine metabolism. Proteins placed by automatic annotation (unreviewed entries).

Sub-pathway: dTMP from thymine
Step 1 of 2: thymidine phosphorylase (EC 2.4.2.4); pyrimidine-nucleoside phosphorylase (EC 2.4.2.2). Genes: ENSACIG00000014709.1 (A0A3Q0S7A4)
  thymidine + phosphate = 2-deoxy-alpha-D-ribose 1-phosphate + thymine [RHEA:16037]
